Cobalamine/B12 biosynthesis in Candidatus Cloacimonas acidaminovorans Evry

Genome GCF_000146065.2 (Other_Bacteria); 1 of 24 orthologous groups present.

- PduO, Cob(II)alamin adenosyltransferase (COG2096; EC 2.5.1.17): CLOAM_RS01625 (WP_015424106.1, 167 aa)
  (1) 2 cob(II)alamin + reduced [electron-transfer flavoprotein] + 2 ATP = 2 adenosylcob(III)alamin + 2 triphosphate + oxidized [electron-transfer flavoprotein] + 3 H(+). (2) 2 cob(II)yrinate a,c diamide + reduced [electron-transfer flavoprotein] + 2 ATP = 2 adenosylcob(III)yrinate a,c-diamide + 2 triphosphate + oxidized [electron-transfer flavoprotein] + 3 H(+)
Not found in this genome: CysG (COG0007), CobF (COG2243), CobJ (COG1010), CobM (COG2875), CobK (COG2099), CobL (COG2241), CobL (COG2242), CobH (COG2082), CobB (COG1797), CobN (COG1429), CobT2 (COG4547), BtuR (COG2109), CobQ (COG1492), CbiB (COG1270), CobY (COG2266), CobU (COG2087), CobS (COG0368), CbiK (COG4822), SirB (COG2138), CbiG (COG2073), CbiD (COG1903), CobT (COG2038), CbiZ (COG1865)
